Complex: Predicted complex BCL11A-BEND7-MBD3L1-ZNF296
Organism: Homo sapiens
Complex Portal accession: CPX-15091

Components:
- BEND7 (BEN domain-containing protein 7, UniProt Q8N7W2)
- ZNF296 (Zinc finger protein 296, UniProt Q8WUU4)
- MBD3L1 (Methyl-CpG-binding domain protein 3-like 1, UniProt Q8WWY6)
- BCL11A (BCL11 transcription factor A, UniProt Q9H165)

hu.MAP: huMAP3_08587.1
Evidence: machine learning method evidence used in automatic assertion (ECO:0008004)